A KEGG organism pathway
Organism: Bubalus kerabau (carabao) (Eukaryotes > Animals > Mammals > Artiodactyla)
The steps and any description are KEGG's general ones. This genome's genes are matched to them by orthology.
Only part of this genome's gene assignments is listed here.

Reactions:
* Riboflavin => FMN. ATP + Riboflavin <=> ADP + FMN (R00549, EC 2.7.1.26). Catalysed by riboflavin kinase: RFK (129650153).
* FMN => FAD. ATP + FMN <=> Diphosphate + FAD (R00161, EC 2.7.7.2). Catalysed by FAD synthetase: FLAD1 (129654674).
* FMN => Riboflavin. FMN + H2O <=> Riboflavin + Orthophosphate (R00548, EC 3.1.3.2). Catalysed by tartrate-resistant acid phosphatase type 5: ACP5 (129626417).
* FAD => FMN. FAD + H2O <=> AMP + FMN (R00160, EC 3.6.1.9). Catalysed by ectonucleotide pyrophosphatase/phosphodiesterase family member 1/3: ENPP3 (129620017), ENPP1 (129620020).

The pathway described above: Riboflavin metabolism - Bubalus kerabau (carabao)
KEGG pathway bke00740
Class: Metabolism > Metabolism of cofactors and vitamins
